# Phenylalanine metabolism - Phaeobacter piscinae
KEGG pathway ppic00360
Organism: Phaeobacter piscinae (Prokaryotes > Bacteria > Alphaproteobacteria > Phaeobacter)
Derived from the reference map by orthology, which does not show that the pathway is active here.
Class: Metabolism > Amino acid metabolism

## Phenylacetate degradation, phenylaxetate => acetyl-CoA/succinyl-CoA (module M00878, partly present)
(1) Phenylacetic acid => Phenylacetyl-CoA. ATP + Phenylacetic acid + CoA <=> AMP + Diphosphate + Phenylacetyl-CoA (R02539, EC 6.2.1.30). Catalysed by phenylacetate-CoA ligase: paaK1 (PhaeoP14_02426).
(2) Phenylacetyl-CoA => 2-(1,2-Epoxy-1,2-dihydrophenyl)acetyl-CoA. Phenylacetyl-CoA + Oxygen + NADPH + H+ <=> 2-(1,2-Epoxy-1,2-dihydrophenyl)acetyl-CoA + H2O + NADP+ (R09838, EC 1.14.13.149). Catalysed by ring-1,2-phenylacetyl-CoA epoxidase subunit PaaA: PhaeoP14_00320, paaA (PhaeoP14_00325); ring-1,2-phenylacetyl-CoA epoxidase subunit PaaB: paaB (PhaeoP14_00324); ring-1,2-phenylacetyl-CoA epoxidase subunit PaaC: paaC (PhaeoP14_00323); ring-1,2-phenylacetyl-CoA epoxidase subunit PaaD: paaD (PhaeoP14_00322); ring-1,2-phenylacetyl-CoA epoxidase subunit PaaE: paaE_1 (PhaeoP14_00321), paaE_2 (PhaeoP14_00607).
(3) 2-(1,2-Epoxy-1,2-dihydrophenyl)acetyl-CoA <=> 2-Oxepin-2(3H)-ylideneacetyl-CoA (R09837, EC 5.3.3.18). Catalysed by 2-(1,2-epoxy-1,2-dihydrophenyl)acetyl-CoA isomerase: fadB1 (PhaeoP14_01599), paaG (PhaeoP14_02428).
(4) 2-Oxepin-2(3H)-ylideneacetyl-CoA => 3-Oxo-5,6-dehydrosuberyl-CoA semialdehyde. 2-Oxepin-2(3H)-ylideneacetyl-CoA + H2O <=> 3-Oxo-5,6-dehydrosuberyl-CoA semialdehyde (R09836, EC 3.3.2.12). Catalysed by oxepin-CoA hydrolase / 3-oxo-5,6-dehydrosuberyl-CoA semialdehyde dehydrogenase: paaZ (PhaeoP14_02429), PhaeoP14_03539.
(5) 3-Oxo-5,6-dehydrosuberyl-CoA semialdehyde => 3-Oxo-5,6-dehydrosuberyl-CoA. 3-Oxo-5,6-dehydrosuberyl-CoA semialdehyde + NADP+ + H2O <=> 3-Oxo-5,6-dehydrosuberyl-CoA + NADPH + H+ (R09820, EC 1.2.1.91). Catalysed by oxepin-CoA hydrolase / 3-oxo-5,6-dehydrosuberyl-CoA semialdehyde dehydrogenase: paaZ, PhaeoP14_03539.
(6) 3-Oxo-5,6-dehydrosuberyl-CoA => 5-Carboxy-2-pentenoyl-CoA. 3-Oxo-5,6-dehydrosuberyl-CoA + CoA <=> 5-Carboxy-2-pentenoyl-CoA + Acetyl-CoA (R09839, EC 2.3.1.223). Catalysed by 2-(1,2-epoxy-1,2-dihydrophenyl)acetyl-CoA isomerase: fadB1, paaG.
(7) 5-Carboxy-2-pentenoyl-CoA => (3S)-3-Hydroxyadipyl-CoA. Reaction R06942. No gene is listed for this step.
(8) (3S)-3-Hydroxyadipyl-CoA => 3-Oxoadipyl-CoA. (3S)-3-Hydroxyadipyl-CoA + NAD+ <=> 3-Oxoadipyl-CoA + NADH + H+ (R06941, EC 1.1.1.157). Catalysed by 3-hydroxybutyryl-CoA dehydrogenase: PhaeoP14_02931.
(9) 3-Oxoadipyl-CoA => Succinyl-CoA. Reaction R00829. No gene is listed for this step.

## Further reactions
- trans-Cinnamate => cis-3-(3-Carboxyethenyl)-3,5-cyclohexadiene-1,2-diol. trans-Cinnamate + Oxygen + NADH + H+ <=> cis-3-(3-Carboxyethenyl)-3,5-cyclohexadiene-1,2-diol + NAD+ (R06783, EC 1.14.12.19). Catalysed by 3-phenylpropionate/trans-cinnamate dioxygenase ferredoxin reductase component: thcD (PhaeoP14_02699).
- trans-3-Hydroxycinnamate => trans-2,3-Dihydroxycinnamate. trans-3-Hydroxycinnamate + Oxygen + NADH + H+ <=> trans-2,3-Dihydroxycinnamate + H2O + NAD+ (R06787, EC 1.14.13.127). Catalysed by 3-(3-hydroxy-phenyl)propionate hydroxylase: mhpA (PhaeoP14_03012).
- 4-Hydroxy-2-oxopentanoate => Acetaldehyde. Acetaldehyde + Pyruvate <=> 4-Hydroxy-2-oxopentanoate (R00750, EC 4.1.3.39). Catalysed by 4-hydroxy 2-oxovalerate aldolase: leuA_2 (PhaeoP14_03833).
- Acetaldehyde <=> Acetyl-CoA. Acetaldehyde + CoA + NAD+ <=> Acetyl-CoA + NADH + H+ (R00228, EC 1.2.1.10). Catalysed by acetaldehyde dehydrogenase: bphJ (PhaeoP14_03832).
- 3-(3-Hydroxyphenyl)propanoic acid => 3-(2,3-Dihydroxyphenyl)propanoate. 3-(3-Hydroxyphenyl)propanoic acid + Oxygen + NADH + H+ <=> 3-(2,3-Dihydroxyphenyl)propanoate + H2O + NAD+ (R06786, EC 1.14.13.127). Catalysed by 3-(3-hydroxy-phenyl)propionate hydroxylase: mhpA.
- Phenylpropanoate => cis-3-(Carboxy-ethyl)-3,5-cyclo-hexadiene-1,2-diol. Phenylpropanoate + Oxygen + NADH + H+ <=> cis-3-(Carboxy-ethyl)-3,5-cyclo-hexadiene-1,2-diol + NAD+ (R06782, EC 1.14.12.19). Catalysed by 3-phenylpropionate/trans-cinnamate dioxygenase ferredoxin reductase component: thcD.
- Phenylacetyl-CoA => Phenylacetic acid. Phenylacetyl-CoA + H2O <=> Phenylacetic acid + CoA (R09840, EC 3.1.2.-). Catalysed by acyl-CoA thioesterase: PhaeoP14_02427.
- Phenylpyruvate <=> L-Phenylalanine. L-Phenylalanine + 2-Oxoglutarate <=> Phenylpyruvate + L-Glutamate (R00694, EC 2.6.1.1, 2.6.1.9). Catalysed by aspartate aminotransferase: aatA_1 (PhaeoP14_01936), aatA_2 (PhaeoP14_03831); aspartate aminotransferase: tyrB (PhaeoP14_02713); histidinol-phosphate aminotransferase: PhaeoP14_02181, hisC (PhaeoP14_02310).
- Phenylpyruvate => 2-Hydroxyphenylacetate. Phenylpyruvate + Oxygen <=> 2-Hydroxyphenylacetate + CO2 (R01372, EC 1.13.11.27). Catalysed by 4-hydroxyphenylpyruvate dioxygenase: hpd (PhaeoP14_00682).
- D-Phenylalanine <=> Phenylpyruvate. D-Phenylalanine + 2-Oxoglutarate <=> Phenylpyruvate + D-Glutamate (R01582, EC 2.6.1.21). Catalysed by D-alanine transaminase: dat (PhaeoP14_02817).
- 2-Phenylacetamide => Phenylacetic acid. 2-Phenylacetamide + H2O <=> Phenylacetic acid + Ammonia (R02540, EC 3.5.1.4). Catalysed by amidase: PhaeoP14_01109, PhaeoP14_01838.
- L-Phenylalanine => 2-Phenylacetamide. L-Phenylalanine + Oxygen <=> 2-Phenylacetamide + CO2 (R00698, EC 1.11.1.21). Catalysed by catalase-peroxidase: katG (PhaeoP14_03840).
- L-Phenylalanine => Phenethylamine. L-Phenylalanine <=> Phenethylamine + CO2 (R00699, EC 4.1.1.28). Catalysed by aromatic-L-amino-acid/L-tryptophan decarboxylase: PhaeoP14_00109, PhaeoP14_01943.
